Mismatch repair - Cohnella cholangitidis
KEGG pathway cchl03430
Organism: Cohnella cholangitidis (Prokaryotes > Bacteria > Bacilli > Cohnella)
Genes are placed on KEGG's reference pathway by orthology. The organism may not use every step.
Only part of this genome's gene assignments is listed here.
Class: Genetic Information Processing > Replication and repair

[Genes]
ligA (FPL14_10780): DNA ligase (NAD+) [K01972; EC 6.5.1.2]
dnaN (FPL14_14055): DNA polymerase III subunit beta [K02338; EC 2.7.7.7]
holA (FPL14_04035): DNA polymerase III subunit delta [K02340; EC 2.7.7.7]
holB (FPL14_14160): DNA polymerase III subunit delta' [K02341; EC 2.7.7.7]
dnaX (FPL14_16295): DNA polymerase III subunit gamma/tau [K02343; EC 2.7.7.7]
ssb (FPL14_13900): single-strand DNA-binding protein [K03111]
mutS (FPL14_27885): DNA mismatch repair protein MutS [K03555]
mutL (FPL14_27895): DNA mismatch repair protein MutL [K03572]
xseB (FPL14_26120): exodeoxyribonuclease VII small subunit [K03602; EC 3.1.11.6]
recJ (FPL14_23710): single-stranded-DNA-specific exonuclease [K07462; EC 3.1.-.-]
